One subsystem of EMBL GEMs Bermanella marisrubri RED65, a genome-scale metabolic model of Bermanella marisrubri RED65: 15 reactions and 15 genes.
The model file names no subsystems; reactions are grouped by the subsystem or pathway that their identifiers have in BiGG, VMH, KEGG or MetaCyc, so a group may be only a fragment of its pathway.

1. Allantoate amidinohydrolase  reversible, EC 3.5.3.4
   Allantoate + H2O <-> (-)-Ureidoglycolate + Urea  (cytosol)
   Genes: WP_007016313.1

2. Phosphoribosylpyrophosphate synthetase, EC 2.7.6.1
   ATP + Alpha-D-Ribose 5-phosphate <-> AMP + H+ + 5-Phospho-alpha-D-ribose 1-diphosphate  (cytosol)
   Genes: WP_040298165.1

3. ATP phosphoribosyltransferase, EC 2.4.2.17
   ATP + 5-Phospho-alpha-D-ribose 1-diphosphate -> Diphosphate + 1-(5-Phosphoribosyl)-ATP  (cytosol)
   Genes: WP_007018951.1

4. Phosphoribosyl-ATP pyrophosphatase, EC 3.6.1.31
   H2O + 1-(5-Phosphoribosyl)-ATP -> H+ + Diphosphate + 1-(5-Phosphoribosyl)-AMP  (cytosol)
   Genes: WP_007016937.1 or WP_007018411.1

5. Phosphoribosyl-AMP cyclohydrolase, EC 3.5.4.19
   H2O + 1-(5-Phosphoribosyl)-AMP -> 1-(5-Phosphoribosyl)-5-[(5-phosphoribosylamino)methylideneamino]imidazole-4-carboxamide  (cytosol)
   Genes: WP_007016937.1

6. 1-(5-phosphoribosyl)-5-[(5-phosphoribosylamino)methylideneamino)imidazole-4-carboxamide isomerase, EC 5.3.1.16
   1-(5-Phosphoribosyl)-5-[(5-phosphoribosylamino)methylideneamino]imidazole-4-carboxamide <-> 5-[(5-phospho-1-deoxyribulos-1-ylamino)methylideneamino]-1-(5-phosphoribosyl)imidazole-4-carboxamide  (cytosol)
   Genes: WP_007017332.1

7. Imidazole-glycerol-3-phosphate synthase, EC 4.1.3.-
   L-Glutamine + 5-[(5-phospho-1-deoxyribulos-1-ylamino)methylideneamino]-1-(5-phosphoribosyl)imidazole-4-carboxamide -> 5-Amino-1-(5-Phospho-D-ribosyl)imidazole-4-carboxamide + D-erythro-1-(Imidazol-4-yl)glycerol 3-phosphate + L-Glutamate + H+  (cytosol)
   Genes: WP_050757981.1 or (WP_007016132.1 and WP_050757981.1) or (WP_007018088.1 and WP_007018089.1)

8. Imidazoleglycerol-phosphate dehydratase, EC 4.2.1.19
   D-erythro-1-(Imidazol-4-yl)glycerol 3-phosphate -> H2O + 3-(Imidazol-4-yl)-2-oxopropyl phosphate  (cytosol)
   Genes: WP_007018087.1

9. Histidinol-phosphate transaminase, EC 2.6.1.9
   L-Glutamate + 3-(Imidazol-4-yl)-2-oxopropyl phosphate -> 2-Oxoglutarate + L-Histidinol phosphate  (cytosol)
   Genes: WP_007018949.1

10. Histidinol-phosphatase, EC 3.1.3.15
   H2O + L-Histidinol phosphate -> L-Histidinol + Phosphate  (cytosol)
   Genes: WP_007018523.1 or WP_007019262.1

11. Histidinol dehydrogenase, EC 1.1.1.23
   H2O + L-Histidinol + 2 NAD+ -> 3 H+ + L-Histidine + 2 NADH  (cytosol)
   Genes: WP_007018950.1

12. Histidase r, EC 4.3.1.3
   L-Histidine -> Ammonium + Urocanate  (cytosol)

13. Urocanase, EC 4.2.1.49
   H2O + Urocanate -> 4-Imidazolone-5-propanoate  (cytosol)

14. 4 Imidazolone 5 propanoate propionase
   H2O + 4-Imidazolone-5-propanoate -> N-Formimino-L-glutamate  (cytosol)

15. N Formimino L glutamate formiminohydrolase
   H2O + N-Formimino-L-glutamate -> L-Glutamate + Formamide  (cytosol)

Subsystem: Histidine metabolism